# SLC38A1
Organism: Homo sapiens
Evidence: text mining, prediction, high-throughput screens or automatic expansion of pathway diagrams; not curated as such by hand
Identifier: Q9H2H9
Protein name: Sodium-coupled neutral amino acid symporter 1

Text-mined or predicted regulation:
- AR (Androgen receptor) regulates transcription of SLC38A1 [HTRIdb, ReMap, DoRothEA confidence D; PMID 20610535]
- Transcription factors without a cited paper, each regulates transcription of SLC38A1: AHR, ARID2, ATF2, BATF, BCL11A, BCL6, BRF2, E2F6, EBF1, ESRRA, ETV1, FOXM1, FOXP1, GLYR1, GTF2B, HIF1A, HMGN3, IRF4, MEF2C, MNT, MYC, NCOA1, NCOA2, NCOA3, NFATC1, NFIC, NR5A2, PAX5, POU2F2, RBPJ, RELA, RUNX3, SOX11, SPIB, TBX21, TEAD4, TFAP2A, TGIF2, USF1, USF2, YY1, ZBED1, ZNF207, ZNF217, ZNF750, ZZZ3 [ReMap, DoRothEA confidence D]; ATF4 [HOCOMOCO, JASPAR, ReMap, DoRothEA confidence C]; CEBPA, CTCF, EGR1, ETS1, GATA2, HNF4A, SOX2, SPI1, STAT1, TAL1, TP53 [PAZAR, DoRothEA confidence D]; CEBPG, NR3C1, PGR [HOCOMOCO, ReMap, DoRothEA confidence C]; E2F1, FOXA1, GATA3, RUNX1, TFAP2C [PAZAR, ReMap, DoRothEA confidence B]; FOS [HOCOMOCO, PAZAR, DoRothEA confidence C]; ZNF143 [JASPAR, ReMap, DoRothEA confidence C]